One subsystem of EMBL GEMs Rhodococcus triatomae DSM 44892, a genome-scale metabolic model of Rhodococcus triatomae DSM 44892: 9 reactions and 4 genes.
The model file names no subsystems; reactions are grouped by the subsystem or pathway that their identifiers have in BiGG, VMH, KEGG or MetaCyc, so a group may be only a fragment of its pathway.

1. Benzyl alcohol dehydrogenase, EC 1.1.1.90
   NAD+ + Benzyl alcohol <=> H+ + NADH + Benzaldehyde  (cytosol)
   Genes: WP_072738210.1

2. Benzaldehyde dehydrogenase, EC 1.2.1.29
   H2O + NAD+ + Benzaldehyde => 2 H+ + NADH + Benzoate  (cytosol)

3. Succinyl:benzoate CoA transferase
   4 H+ + Succinyl-CoA + Benzoate <=> Succinate + Benzoyl-CoA  (cytosol)
   Genes: WP_083343191.1

4. Benzylsuccinate CoA-transferase, EC 2.8.3.15
   Succinyl-CoA + Benzylsuccinate <=> Succinate + Benzylsuccinyl-CoA  (cytosol)

5. Succinyl:4-hydroxybenzoate CoA transferase
   4-Hydroxybenzoate + Succinyl-CoA <=> Succinate + 4 hydroxybenoyl CoA  (cytosol)
   Genes: WP_083343191.1

6. Benzylsuccinyl-CoA dehydrogenase
   FADH2 + E-Phenylitaconyl-CoA => FAD + Benzylsuccinyl-CoA  (cytosol)
   Genes: WP_072737215.1

7. Benzylsuccinate synthase, EC 4.1.99.11
   Fumarate + Toluene <=> Benzylsuccinate  (cytosol)

8. Phenylitaconyl-CoA hydratase, EC 4.2.1.-
   H2O + E-Phenylitaconyl-CoA <=> (Hydroxymethylphenyl)succinyl-CoA  (cytosol)
   Genes: WP_072737192.1

9. 2-[hydroxy(phenyl)methyl]-succinyl-CoA dehydrogenase
   NAD+ + (Hydroxymethylphenyl)succinyl-CoA <=> H+ + NADH + O-Succinylbenzoyl-CoA  (cytosol)

Genes: WP_072738210.1, WP_072737215.1, WP_072737192.1, WP_083343191.1

Subsystem: Aromatic Compound degradation